Vancomycin resistance - Candidatus Nitrosocosmicus franklandianus
KEGG pathway nfn01502
Organism: Candidatus Nitrosocosmicus franklandianus (Prokaryotes > Archaea > Nitrososphaerota > Nitrosocosmicus)
Projected from a reference pathway through KEGG orthologs, so not all of it need apply to this organism.
Class: Human Diseases > Drug resistance: antimicrobial

Genes:
NFRAN_0572: Response regulator [K18344]
murG (NFRAN_2878): UDP-N-acetylglucosamine--N-acetylmuramyl-(Pentapeptide) pyrophosphoryl-undecaprenol N-acetylglucosamine transferase [K02563; EC 2.4.1.227]
